Siroheme biosynthesis in Lodderomyces parapsilosis CDC317

Class: Porphyrin-containing compound metabolism. Proteins placed by automatic annotation (unreviewed entries).

Other members. Genes: CPAR2_808950 (G8BBC2)
